AGE-RAGE signaling pathway in diabetic complications in Lachancea thermotolerans
Subsystem of ecModel_batch_improved (Yeast-Species-GEMs, ec_Lachancea_thermotolerans_GEM), a genome-scale metabolic model of Lachancea thermotolerans. It holds 16 reactions and 1 gene.

1. PI 4,5-P2 phospholipase C (1-16:0, 2-16:1), cytoplasm (No1)
   H2O + 1-phosphatidyl-1D-myo-inositol 4,5-bisphosphate (1-16:0, 2-16:1) + 3.2023e-07 prot_C5DES3 → H+ + diglyceride (1-16:0, 2-16:1) + 1D-myo-inositol 1,4,5-trisphosphate  (cytoplasm)
   Genes: C5DES3_LACTC

2. PI 4,5-P2 phospholipase C (1-16:1, 2-16:1), cytoplasm (No1)
   H2O + 1-phosphatidyl-1D-myo-inositol 4,5-bisphosphate (1-16:1, 2-16:1) + 3.2023e-07 prot_C5DES3 → H+ + 1D-myo-inositol 1,4,5-trisphosphate + diglyceride (1-16:1, 2-16:1)  (cytoplasm)
   Genes: C5DES3_LACTC

3. PI 4,5-P2 phospholipase C (1-18:0, 2-16:1), cytoplasm (No1)
   H2O + 1-phosphatidyl-1D-myo-inositol 4,5-bisphosphate (1-18:0, 2-16:1) + 3.2023e-07 prot_C5DES3 → H+ + 1D-myo-inositol 1,4,5-trisphosphate + diglyceride (1-18:0, 2-16:1)  (cytoplasm)
   Genes: C5DES3_LACTC

4. PI 4,5-P2 phospholipase C (1-18:1, 2-16:1), cytoplasm (No1)
   H2O + 1-phosphatidyl-1D-myo-inositol 4,5-bisphosphate (1-18:1, 2-16:1) + 3.2023e-07 prot_C5DES3 → H+ + 1D-myo-inositol 1,4,5-trisphosphate + diglyceride (1-18:1, 2-16:1)  (cytoplasm)
   Genes: C5DES3_LACTC

5. PI 4,5-P2 phospholipase C (1-16:0, 2-18:1), cytoplasm (No1)
   H2O + 1-phosphatidyl-1D-myo-inositol 4,5-bisphosphate (1-16:0, 2-18:1) + 3.2023e-07 prot_C5DES3 → H+ + 1D-myo-inositol 1,4,5-trisphosphate + diglyceride (1-16:0, 2-18:1)  (cytoplasm)
   Genes: C5DES3_LACTC

6. PI 4,5-P2 phospholipase C (1-16:1, 2-18:1), cytoplasm (No1)
   H2O + 1-phosphatidyl-1D-myo-inositol 4,5-bisphosphate (1-16:1, 2-18:1) + 3.2023e-07 prot_C5DES3 → H+ + 1D-myo-inositol 1,4,5-trisphosphate + diglyceride (1-16:1, 2-18:1)  (cytoplasm)
   Genes: C5DES3_LACTC

7. PI 4,5-P2 phospholipase C (1-18:0, 2-18:1), cytoplasm (No1)
   H2O + 1-phosphatidyl-1D-myo-inositol 4,5-bisphosphate (1-18:0, 2-18:1) + 3.2023e-07 prot_C5DES3 → H+ + 1D-myo-inositol 1,4,5-trisphosphate + diglyceride (1-18:0, 2-18:1)  (cytoplasm)
   Genes: C5DES3_LACTC

8. PI 4,5-P2 phospholipase C (1-18:1, 2-18:1), cytoplasm (No1)
   H2O + 1-phosphatidyl-1D-myo-inositol 4,5-bisphosphate (1-18:1, 2-18:1) + 3.2023e-07 prot_C5DES3 → H+ + 1D-myo-inositol 1,4,5-trisphosphate + diglyceride (1-18:1, 2-18:1)  (cytoplasm)
   Genes: C5DES3_LACTC

9. PI 4,5-P2 phospholipase C (1-16:0, 2-16:1), nucleus (No1)
   H2O [nucleus] + 1-phosphatidyl-1D-myo-inositol 4,5-bisphosphate (1-16:0, 2-16:1) [nucleus] + 3.2023e-07 prot_C5DES3 [cytoplasm] → 1D-myo-inositol 1,4,5-trisphosphate [nucleus] + H+ [nucleus] + diglyceride (1-16:0, 2-16:1) [nucleus]
   Genes: C5DES3_LACTC

10. PI 4,5-P2 phospholipase C (1-16:1, 2-16:1), nucleus (No1)
   H2O [nucleus] + 1-phosphatidyl-1D-myo-inositol 4,5-bisphosphate (1-16:1, 2-16:1) [nucleus] + 3.2023e-07 prot_C5DES3 [cytoplasm] → 1D-myo-inositol 1,4,5-trisphosphate [nucleus] + H+ [nucleus] + diglyceride (1-16:1, 2-16:1) [nucleus]
   Genes: C5DES3_LACTC

11. PI 4,5-P2 phospholipase C (1-18:0, 2-16:1), nucleus (No1)
   H2O [nucleus] + 1-phosphatidyl-1D-myo-inositol 4,5-bisphosphate (1-18:0, 2-16:1) [nucleus] + 3.2023e-07 prot_C5DES3 [cytoplasm] → 1D-myo-inositol 1,4,5-trisphosphate [nucleus] + H+ [nucleus] + diglyceride (1-18:0, 2-16:1) [nucleus]
   Genes: C5DES3_LACTC

12. PI 4,5-P2 phospholipase C (1-18:1, 2-16:1), nucleus (No1)
   H2O [nucleus] + 1-phosphatidyl-1D-myo-inositol 4,5-bisphosphate (1-18:1, 2-16:1) [nucleus] + 3.2023e-07 prot_C5DES3 [cytoplasm] → 1D-myo-inositol 1,4,5-trisphosphate [nucleus] + H+ [nucleus] + diglyceride (1-18:1, 2-16:1) [nucleus]
   Genes: C5DES3_LACTC

13. PI 4,5-P2 phospholipase C (1-16:0, 2-18:1), nucleus (No1)
   H2O [nucleus] + 1-phosphatidyl-1D-myo-inositol 4,5-bisphosphate (1-16:0, 2-18:1) [nucleus] + 3.2023e-07 prot_C5DES3 [cytoplasm] → 1D-myo-inositol 1,4,5-trisphosphate [nucleus] + H+ [nucleus] + diglyceride (1-16:0, 2-18:1) [nucleus]
   Genes: C5DES3_LACTC

14. PI 4,5-P2 phospholipase C (1-16:1, 2-18:1), nucleus (No1)
   H2O [nucleus] + 1-phosphatidyl-1D-myo-inositol 4,5-bisphosphate (1-16:1, 2-18:1) [nucleus] + 3.2023e-07 prot_C5DES3 [cytoplasm] → 1D-myo-inositol 1,4,5-trisphosphate [nucleus] + H+ [nucleus] + diglyceride (1-16:1, 2-18:1) [nucleus]
   Genes: C5DES3_LACTC

15. PI 4,5-P2 phospholipase C (1-18:0, 2-18:1), nucleus (No1)
   H2O [nucleus] + 1-phosphatidyl-1D-myo-inositol 4,5-bisphosphate (1-18:0, 2-18:1) [nucleus] + 3.2023e-07 prot_C5DES3 [cytoplasm] → 1D-myo-inositol 1,4,5-trisphosphate [nucleus] + H+ [nucleus] + diglyceride (1-18:0, 2-18:1) [nucleus]
   Genes: C5DES3_LACTC

16. PI 4,5-P2 phospholipase C (1-18:1, 2-18:1), nucleus (No1)
   H2O [nucleus] + 1-phosphatidyl-1D-myo-inositol 4,5-bisphosphate (1-18:1, 2-18:1) [nucleus] + 3.2023e-07 prot_C5DES3 [cytoplasm] → 1D-myo-inositol 1,4,5-trisphosphate [nucleus] + H+ [nucleus] + diglyceride (1-18:1, 2-18:1) [nucleus]
   Genes: C5DES3_LACTC